Translation factors in Spirochaeta africana DSM 8902

Genome GCF_000242595.2 (Spirochaetota); 11 of 21 orthologous groups present.

- TufA, Translation elongation factor EF-Tu, a GTPase (COG0050): SPIAF_RS02785 (WP_014454650.1, 397 aa)
- Pth, Peptidyl-tRNA hydrolase (COG0193; EC 3.1.1.29): SPIAF_RS09280 (WP_014455913.1, 197 aa), SPIAF_RS14185 (WP_014456865.1, 173 aa)
  an N-acyl-L-alpha-aminoacyl-tRNA + H2O = an N-acyl-L-amino acid + a tRNA + H(+)
- PrfA, Protein chain release factor RF1 (COG0216): SPIAF_RS09020 (WP_014455863.1, 356 aa)
- Efp, Translation elongation factor P (EF-P)/translation initiation factor 5A (eIF-5A) (COG0231): SPIAF_RS12710 (WP_014456576.1, 187 aa)
- Tsf, Translation elongation factor EF-Ts (COG0264): SPIAF_RS09840 (WP_014456020.1, 279 aa)
- InfC, Translation initiation factor IF-3 (COG0290): SPIAF_RS04070 (WP_014454905.1, 174 aa)
- InfA, Translation initiation factor IF-1 (COG0361): SPIAF_RS12535 (WP_014456541.1, 72 aa)
- FusA, Translation elongation factor EF-G, a GTPase (COG0480): SPIAF_RS07270 (WP_014455520.1, 690 aa), SPIAF_RS07275 (WP_014455521.1, 675 aa), SPIAF_RS13155 (WP_014456660.1, 696 aa)
- InfB, Translation initiation factor IF-2, a GTPase (COG0532): SPIAF_RS07600 (WP_014455582.1, 909 aa)
- PrfB, Protein chain release factor PrfB (COG1186): SPIAF_RS05240 (WP_014455134.1, 361 aa)
- PrfC, Peptide chain release factor RF-3 (COG4108): SPIAF_RS07915 (WP_014455644.1, 534 aa)
Not found in this genome: SUI1 (COG0023), SUI2 (COG1093), GCD2 (COG1184), eRF1 (COG1503), GCD7 (COG1601), TIF6 (COG1976), EFB1 (COG2092), SelB (COG3276), TEF1 (COG5256), GCD11 (COG5257)
